# Cell cycle organisation > cytokinesis > phragmoplast disassembly > NACK-PQR signalling pathway

Organism: Fragaria vesca
Source: MapMan bin assignment (PLAZA 5.0)

Cell cycle organisation > cytokinesis > phragmoplast disassembly > NACK-PQR signalling pathway > microtubule-destabilizing kinesin (NACK) (1):
FvH4_1g09380

Cell cycle organisation > cytokinesis > phragmoplast disassembly > NACK-PQR signalling pathway > MAPKK-kinase (NPK/ANP) (4):
- FvH4_4g14910
- FvH4_6g05800
- FvH4_3g14790
- FvH4_3g14780

Cell cycle organisation > cytokinesis > phragmoplast disassembly > NACK-PQR signalling pathway > MAPK-kinase (NQK/ANQ) (2):
FvH4_1g08020, FvH4_1g06420

Cell cycle organisation > cytokinesis > phragmoplast disassembly > NACK-PQR signalling pathway > MAP-kinase (NRK/MPK) (4):
FvH4_1g00480, FvH4_3g33900, FvH4_5g03050, FvH4_7g15060

Identifier: 13.4.4.1
Parent bin: Cell cycle organisation > cytokinesis > phragmoplast disassembly
Child terms with annotated genes: Cell cycle organisation > cytokinesis > phragmoplast disassembly > NACK-PQR signalling pathway > microtubule-destabilizing kinesin (NACK) (1); Cell cycle organisation > cytokinesis > phragmoplast disassembly > NACK-PQR signalling pathway > MAPKK-kinase (NPK/ANP) (4); Cell cycle organisation > cytokinesis > phragmoplast disassembly > NACK-PQR signalling pathway > MAPK-kinase (NQK/ANQ) (2); Cell cycle organisation > cytokinesis > phragmoplast disassembly > NACK-PQR signalling pathway > MAP-kinase (NRK/MPK) (4)
